Urate degradation in Lodderomyces orthopsilosis Co 90-125

Class: Purine metabolism. Proteins placed by automatic annotation (unreviewed entries).

Sub-pathway: (S)-allantoin from urate
Step 1 of 3: factor independent urate hydroxylase (EC 1.7.3.3). Genes: CORT_0A12930 (H8WZ44)
  urate + O2 + H2O = 5-hydroxyisourate + H2O2 [RHEA:21368]
